Type II secretion/Type IV pili in Candidatus Uabimicrobium amorphum SRT547

Genome GCF_009002475.1 (Planctomycetota); 16 of 27 orthologous groups present.

- FimT, Type IV pilus assembly protein FimT or FimU (COG4970): UABAM_RS01940 (WP_151966308.1, 185 aa), UABAM_RS06120 (WP_151967120.1, 168 aa), UABAM_RS32350 (WP_151972345.1, 213 aa)
- GspC, Type II secretion system/type IV pili GspC/PulC/PilP protein, contains PDZ domain (COG3031): UABAM_RS01305 (WP_151966182.1, 305 aa)
- GspD, Type II/type III secretion systems/type IV pilus secretin GspD/PulD/PilQ/YscC/InvG/EscC/HrcC,GspD/ SctC family (COG1450): UABAM_RS20150 (WP_151969798.1, 925 aa), UABAM_RS29810 (WP_151971639.1, 603 aa), UABAM_RS30695 (WP_151971804.1, 701 aa), UABAM_RS30700 (WP_151971805.1, 670 aa), UABAM_RS32600 (WP_152021808.1, 925 aa)
- GspE, Type II secretion system/type IV pilus assembly ATPase GspE/PulE/PilB (COG2804): UABAM_RS04545 (WP_151966813.1, 501 aa), UABAM_RS04970 (WP_151966897.1, 568 aa), UABAM_RS04980 (WP_151966898.1, 567 aa), UABAM_RS05355 (WP_151966970.1, 378 aa), UABAM_RS06115 (WP_151967119.1, 612 aa), UABAM_RS06540 (WP_151967203.1, 195 aa), UABAM_RS08970 (WP_151967663.1, 1151 aa), UABAM_RS16990 (WP_151969204.1, 473 aa), UABAM_RS30690 (WP_151971803.1, 567 aa)
- GspF, Type II secretion system/type IV pilus membrane platform protein GspF/PulF/PilC (COG1459): UABAM_RS00475 (WP_151966024.1, 402 aa), UABAM_RS04985 (WP_151966899.1, 364 aa), UABAM_RS15095 (WP_151968837.1, 316 aa), UABAM_RS32200 (WP_151972288.1, 405 aa)
- GspL, Type II secretion system/type IV pilus alignment protein GspL/PulL/PilM (COG4972): UABAM_RS00680 (WP_151966064.1, 563 aa), UABAM_RS06505 (WP_151967196.1, 528 aa), UABAM_RS29825 (WP_151971642.1, 349 aa), UABAM_RS32610 (WP_152021810.1, 589 aa)
- GspO, Type II secretion system/type IV prepilin peptidase GspO/PulO/PilD (COG1989): UABAM_RS09860 (WP_151967835.1, 302 aa)
- GspO, Type II secretion system/type IV prepilin peptidase GspO/PulO/PilD (COG2165): UABAM_RS00470 (WP_151966023.1, 138 aa), UABAM_RS07440 (WP_173013179.1, 130 aa), UABAM_RS10110 (WP_151967883.1, 194 aa), UABAM_RS11400 (WP_151968130.1, 282 aa), UABAM_RS12400 (WP_151968323.1, 219 aa), UABAM_RS16250 (WP_151969063.1, 202 aa), UABAM_RS17140 (WP_151969234.1, 211 aa), UABAM_RS20540 (WP_151969873.1, 801 aa), UABAM_RS21340 (WP_151970020.1, 324 aa), UABAM_RS23595 (WP_173013530.1, 130 aa), UABAM_RS29905 (WP_173013656.1, 138 aa), UABAM_RS33900 (WP_151967190.1, 218 aa), UABAM_RS34080 (WP_173013081.1, 221 aa)
- PulJ, Type II secretion system protein PulJ/XcpW (COG4795): UABAM_RS11660 (WP_151968181.1, 131 aa), UABAM_RS29910 (WP_152022078.1, 225 aa), UABAM_RS31160 (WP_173013679.1, 366 aa)
- PilO, Type II secretion system/type IV pilus alignment protein PilO (COG3167): UABAM_RS29815 (WP_151971640.1, 536 aa)
- FimV, Type IV pilus assembly protein FimV (COG3170): UABAM_RS10140 (WP_151967889.1, 1690 aa)
- PilE, Type IV pilus minor pilin/pseudopilin PilE (COG4968): UABAM_RS21785 (WP_151970106.1, 796 aa)
- PilF, Type IV pilus assembly pilotin PilF, contains TPR repeats (COG3063): UABAM_RS00370 (WP_151966006.1, 951 aa), UABAM_RS01255 (WP_173013069.1, 1165 aa), UABAM_RS02155 (WP_151966351.1, 538 aa), UABAM_RS02165 (WP_151966352.1, 1036 aa), UABAM_RS02170 (WP_151966353.1, 933 aa), UABAM_RS02175 (WP_151966354.1, 933 aa), UABAM_RS02185 (WP_173013090.1, 1019 aa), UABAM_RS03450 (WP_151966605.1, 741 aa), UABAM_RS04360 (WP_151966778.1, 660 aa), UABAM_RS05880 (WP_151967072.1, 909 aa), UABAM_RS06660 (WP_151967227.1, 1079 aa), UABAM_RS07405 (WP_151967360.1, 556 aa), UABAM_RS08550 (WP_151967580.1, 812 aa), UABAM_RS09760 (WP_151967815.1, 2778 aa), UABAM_RS10850 (WP_151968024.1, 362 aa), UABAM_RS10895 (WP_151968033.1, 643 aa), UABAM_RS11760 (WP_151968200.1, 694 aa), UABAM_RS12680 (WP_151968376.1, 734 aa), UABAM_RS12820 (WP_151968404.1, 178 aa), UABAM_RS13010 (WP_151968439.1, 265 aa), UABAM_RS13425 (WP_151968515.1, 1349 aa), UABAM_RS14220 (WP_151968668.1, 683 aa), UABAM_RS15455 (WP_151968908.1, 563 aa), UABAM_RS15865 (WP_173013350.1, 567 aa), UABAM_RS15870 (WP_151968989.1, 684 aa), UABAM_RS16055 (WP_151969025.1, 174 aa), UABAM_RS16180 (WP_151969049.1, 314 aa), UABAM_RS16975 (WP_151969201.1, 980 aa), UABAM_RS20140 (WP_151969796.1, 738 aa), UABAM_RS20425 (WP_151969850.1, 961 aa), UABAM_RS21040 (WP_151969967.1, 913 aa), UABAM_RS21045 (WP_151969968.1, 914 aa), UABAM_RS21155 (WP_151969989.1, 825 aa), UABAM_RS21275 (WP_151970007.1, 794 aa), UABAM_RS21670 (WP_151970083.1, 1318 aa), UABAM_RS23165 (WP_173013516.1, 1278 aa), UABAM_RS23680 (WP_151970473.1, 740 aa), UABAM_RS23795 (WP_173013536.1, 265 aa), UABAM_RS24150 (WP_173013543.1, 748 aa), UABAM_RS24405 (WP_151970610.1, 619 aa), UABAM_RS25010 (WP_151970730.1, 480 aa), UABAM_RS27690 (WP_151971236.1, 1000 aa), UABAM_RS27725 (WP_151971243.1, 681 aa), UABAM_RS27895 (WP_151971277.1, 690 aa), UABAM_RS28340 (WP_151971358.1, 977 aa), UABAM_RS28505 (WP_151971389.1, 698 aa), UABAM_RS30175 (WP_151971705.1, 886 aa), UABAM_RS30315 (WP_173013663.1, 1380 aa), UABAM_RS31890 (WP_151972165.1, 1362 aa), UABAM_RS31975 (WP_151972200.1, 1549 aa), UABAM_RS32315 (WP_151972334.1, 2855 aa), UABAM_RS32440 (WP_151972378.1, 1505 aa), UABAM_RS33130 (WP_152021907.1, 1461 aa), UABAM_RS33330 (WP_173013141.1, 342 aa)
- PilT, Type IV pilus retraction ATPase PilT/PilU (COG2805): UABAM_RS01310 (WP_151966183.1, 364 aa), UABAM_RS03300 (WP_151966576.1, 363 aa), UABAM_RS03305 (WP_151966577.1, 452 aa), UABAM_RS04975 (WP_152021962.1, 357 aa), UABAM_RS25260 (WP_151970779.1, 361 aa), UABAM_RS29955 (WP_261343933.1, 480 aa), UABAM_RS29960 (WP_151971666.1, 352 aa), UABAM_RS32195 (WP_151972286.1, 358 aa)
- PilV, Type IV pilus minor pilin/pseudopilin PilV (COG4967): UABAM_RS01950 (WP_151966310.1, 221 aa), UABAM_RS32360 (WP_151972348.1, 211 aa)
- PilW, Type IV pilus minor pilin/pseudopilin PilW (COG4966): UABAM_RS01945 (WP_151966309.1, 254 aa), UABAM_RS32355 (WP_151972346.1, 232 aa)
Not found in this genome: EpsS (COG6003), GspM (COG3166), GspN (COG6001), GspS (COG6002), ComE (COG4796), PilA (COG4969), PilJ (COG6004), PilX (COG4726), PilY1 (COG3419), PilX2 (COG6006), PilY2 (COG6005)
